# O-Antigen repeat unit biosynthesis - Serratia sarumanii
KEGG pathway ssar00542
Organism: Serratia sarumanii (Prokaryotes > Bacteria > Enterobacteria > Serratia)
Genes are placed on KEGG's reference pathway by orthology. The organism may not use every step.
Only part of this genome's gene assignments is listed here.
Class: Metabolism > Glycan biosynthesis and metabolism

[Genes]
  wecA (SSARUM_000122): (GenBank) UDP-N-acetylglucosamine--undecaprenyl-phosphate N-acetylglucosaminephosphotransferase [K02851; EC 2.7.8.33, 2.7.8.35]
  wecA (SSARUM_002805): (GenBank) UDP-N-acetylglucosamine--undecaprenyl-phosphate N-acetylglucosaminephosphotransferase [K02851; EC 2.7.8.33, 2.7.8.35]
